AMP biosynthesis via de novo pathway in Streptobacillus moniliformis DSM 12112

Class: Purine metabolism. Proteins placed by automatic annotation (unreviewed entries).

Sub-pathway: AMP from IMP
Step 1 of 2: adenylosuccinate synthase (EC 6.3.4.4). Genes: purA (Smon_0330, D1AWY8)
  IMP + L-aspartate + GTP = N(6)-(1,2-dicarboxyethyl)-AMP + GDP + phosphate + 2 H(+) [RHEA:15753]
Step 2 of 2: adenylosuccinate lyase (EC 4.3.2.2). Genes: Smon_0331 (D1AWY9)
  N(6)-(1,2-dicarboxyethyl)-AMP = fumarate + AMP [RHEA:16853]
  (2S)-2-[5-amino-1-(5-phospho-beta-D-ribosyl)imidazole-4-carboxamido]succinate = 5-amino-1-(5-phospho-beta-D-ribosyl)imidazole-4-carboxamide + fumarate [RHEA:23920]
